Sec pathway in Desulfomonile tiedjei DSM 6799

Genome GCF_000266945.1 (Thermodesulfobacteriota); 7 of 9 orthologous groups present.

- SecA, Preprotein translocase subunit SecA (COG0653): DESTI_RS31395 (WP_014810854.1, 880 aa)
- SecE, Preprotein translocase subunit SecE (COG0690): DESTI_RS26040 (WP_014812938.1, 69 aa)
- SecG, Protein translocase subunit SecG (COG1314): DESTI_RS00275 (WP_014807963.1, 149 aa)
- SecY, Preprotein translocase subunit SecY (COG0201): DESTI_RS26205 (WP_272913422.1, 433 aa)
- Srp, Signal recognition particle GTPase Srp/Ffh (COG0541): DESTI_RS14595 (WP_014810740.1, 510 aa)
- FtsY, Signal recognition particle GTPase FtsY (COG0552): DESTI_RS16630 (WP_014811133.1, 372 aa)
- YidC, Membrane protein insertase Oxa1/YidC/SpoIIIJ (COG0706): DESTI_RS19550 (WP_014811705.1, 563 aa)
Not found in this genome: SecB (COG1952), Oxa1 (COG1422)
